A KEGG organism pathway
Organism: Burkholderia contaminans (Prokaryotes > Bacteria > Betaproteobacteria > Burkholderia)
Genes are placed on KEGG's reference pathway by orthology. The organism may not use every step.

Reaction sequence 1 (genes listed for only part of it)
(1) D-Glyceraldehyde 3-phosphate + Pyruvate <=> 1-Deoxy-D-xylulose 5-phosphate. Pyruvate + D-Glyceraldehyde 3-phosphate <=> 1-Deoxy-D-xylulose 5-phosphate + CO2 (R05636, EC 2.2.1.7). Catalysed by 1-deoxy-D-xylulose-5-phosphate synthase: NL30_07800.
(2) 1-Deoxy-D-xylulose 5-phosphate => 2-C-Methyl-D-erythritol 4-phosphate. 2-C-Methyl-D-erythritol 4-phosphate + NADP+ <=> 1-Deoxy-D-xylulose 5-phosphate + NADPH + H+ (R05688, EC 1.1.1.267). Catalysed by 1-deoxy-D-xylulose-5-phosphate reductoisomerase: NL30_12735.
(3) 2-C-Methyl-D-erythritol 4-phosphate => 4-(Cytidine 5'-diphospho)-2-C-methyl-D-erythritol. 2-C-Methyl-D-erythritol 4-phosphate + CTP <=> 4-(Cytidine 5'-diphospho)-2-C-methyl-D-erythritol + Diphosphate (R05633, EC 2.7.7.60). Catalysed by 2-C-methyl-D-erythritol 4-phosphate cytidylyltransferase: NL30_13070.
(4) 4-(Cytidine 5'-diphospho)-2-C-methyl-D-erythritol => 2-Phospho-4-(cytidine 5'-diphospho)-2-C-methyl-D-erythritol. 4-(Cytidine 5'-diphospho)-2-C-methyl-D-erythritol + ATP <=> 2-Phospho-4-(cytidine 5'-diphospho)-2-C-methyl-D-erythritol + ADP (R05634, EC 2.7.1.148). Catalysed by 4-diphosphocytidyl-2-C-methyl-D-erythritol kinase: ipk (NL30_27095).
(5) 2-Phospho-4-(cytidine 5'-diphospho)-2-C-methyl-D-erythritol => 2-C-Methyl-D-erythritol 2,4-cyclodiphosphate. 2-Phospho-4-(cytidine 5'-diphospho)-2-C-methyl-D-erythritol <=> 2-C-Methyl-D-erythritol 2,4-cyclodiphosphate + CMP (R05637, EC 4.6.1.12). Catalysed by 2-C-methyl-D-erythritol 2,4-cyclodiphosphate synthase: NL30_13075.
(6) 2-C-Methyl-D-erythritol 2,4-cyclodiphosphate => 1-Hydroxy-2-methyl-2-butenyl 4-diphosphate. 2-C-Methyl-D-erythritol 2,4-cyclodiphosphate + 2 Reduced ferredoxin <=> 1-Hydroxy-2-methyl-2-butenyl 4-diphosphate + H2O + 2 Oxidized ferredoxin (R08689, EC 1.17.7.1). Catalysed by (E)-4-hydroxy-3-methylbut-2-enyl-diphosphate synthase: ispG (NL30_13770). Alternatively: 1-Hydroxy-2-methyl-2-butenyl 4-diphosphate + H2O + Oxidized flavodoxin <=> 2-C-Methyl-D-erythritol 2,4-cyclodiphosphate + Reduced flavodoxin (R10859, EC 1.17.7.3). Catalysed by (E)-4-hydroxy-3-methylbut-2-enyl-diphosphate synthase: ispG.
(7) 1-Hydroxy-2-methyl-2-butenyl 4-diphosphate => Isopentenyl diphosphate. 1-Hydroxy-2-methyl-2-butenyl 4-diphosphate + 2 Reduced ferredoxin + 2 H+ <=> Isopentenyl diphosphate + 2 Oxidized ferredoxin + H2O (R05884, EC 1.17.7.4). Catalysed by 4-hydroxy-3-methylbut-2-en-1-yl diphosphate reductase: NL30_17565, ispH (NL30_30745).
(8) Isopentenyl diphosphate <=> Dimethylallyl diphosphate. Reaction R01123. No gene is listed for this step.

Reaction sequence 2 (genes listed for only part of it)
(1) Dimethylallyl diphosphate + Isopentenyl diphosphate => Geranyl diphosphate. Dimethylallyl diphosphate + Isopentenyl diphosphate <=> Diphosphate + Geranyl diphosphate (R01658, EC 2.5.1.1). Catalysed by farnesyl diphosphate synthase: NL30_07805.
(2) Geranyl diphosphate + Isopentenyl diphosphate => trans,trans-Farnesyl diphosphate. Geranyl diphosphate + Isopentenyl diphosphate <=> Diphosphate + trans,trans-Farnesyl diphosphate (R02003, EC 2.5.1.10). Catalysed by farnesyl diphosphate synthase: NL30_07805.
(3) trans,trans-Farnesyl diphosphate + Isopentenyl diphosphate => Geranylgeranyl diphosphate. Reaction R02061. No gene is listed for this step.

Further reactions
* Acetyl-CoA <=> Acetoacetyl-CoA. 2 Acetyl-CoA <=> CoA + Acetoacetyl-CoA (R00238, EC 2.3.1.9). Catalysed by acetyl-CoA C-acetyltransferase: NL30_13880, NL30_04035, NL30_04065, NL30_13280, NL30_33330, NL30_33420, NL30_26950, NL30_31590, NL30_31790.
* trans-Anhydromevalonate 5-phosphate => Isopentenyl phosphate. trans-Anhydromevalonate 5-phosphate <=> Isopentenyl phosphate + CO2 (R12895, EC 4.1.1.126). Catalysed by flavin prenyltransferase: NL30_20275.
* Geranyl diphosphate + Isopentenyl diphosphate => 2-cis,6-trans-Farnesyl diphosphate. Geranyl diphosphate + Isopentenyl diphosphate <=> 2-cis,6-trans-Farnesyl diphosphate + Diphosphate (R08528, EC 2.5.1.68). Catalysed by short-chain Z-isoprenyl diphosphate synthase: NL30_01965.
* 1-Hydroxy-2-methyl-2-butenyl 4-diphosphate => Dimethylallyl diphosphate. Dimethylallyl diphosphate + 2 Oxidized ferredoxin + H2O <=> 1-Hydroxy-2-methyl-2-butenyl 4-diphosphate + 2 Reduced ferredoxin + 2 H+ (R08210, EC 1.17.7.4). Catalysed by 4-hydroxy-3-methylbut-2-en-1-yl diphosphate reductase: NL30_17565, ispH.
* trans,trans-Farnesyl diphosphate => di-trans,poly-cis-Undecaprenyl diphosphate. trans,trans-Farnesyl diphosphate + 8 Isopentenyl diphosphate <=> di-trans,poly-cis-Undecaprenyl diphosphate + 8 Diphosphate (R06447, EC 2.5.1.31). Catalysed by undecaprenyl diphosphate synthase: NL30_12725.
* trans,trans-Farnesyl diphosphate => all-trans-Octaprenyl diphosphate. trans,trans-Farnesyl diphosphate + 5 Isopentenyl diphosphate <=> all-trans-Octaprenyl diphosphate + 5 Diphosphate (R09248, EC 2.5.1.90). Catalysed by octaprenyl-diphosphate synthase: NL30_21180.
* S-Farnesyl protein => Protein C-terminal S-farnesyl-L-cysteine. S-Farnesyl protein + H2O <=> Protein C-terminal S-farnesyl-L-cysteine + Peptide (R09845, EC 3.4.24.84). Catalysed by STE24 endopeptidase: NL30_10270.

The pathway described above: Terpenoid backbone biosynthesis - Burkholderia contaminans
KEGG pathway bcon00900
Class: Metabolism > Metabolism of terpenoids and polyketides

Terpenoids, also known as isoprenoids, are a large class of natural products consisting of isoprene (C5) units. There are two biosynthetic pathways, the mevalonate pathway and the non-mevalonate pathway or the MEP/DOXP pathway, for the terpenoid building blocks: isopentenyl diphosphate (IPP) and dimethylallyl diphosphate (DMAPP). The action of prenyltransferases then generates higher-order building blocks: geranyl diphosphate (GPP), farsenyl diphosphate (FPP), and geranylgeranyl diphosphate (GGPP), which are the precursors of monoterpenoids (C10), sesquiterpenoids (C15), and diterpenoids (C20), respectively. Condensation of these building blocks gives rise to the precursors of sterols (C30) and carotenoids (C40). The MEP/DOXP pathway is absent in higher animals and fungi, but in green plants the MEP/DOXP and mevalonate pathways co-exist in separate cellular compartments. The MEP/DOXP pathway, operating in the plastids, is responsible for the formation of essential oil monoterpenes and linalyl acetate, some sesquiterpenes, diterpenes, and carotenoids and phytol. The mevalonate pathway, operating in the cytosol, gives rise to triterpenes, sterols, and most sesquiterpenes.
